Organism: Digitaria exilis
Source: MapMan bin assignment (PLAZA 5.0)

Genes assigned to this bin (2):
- Dexi2B01G0030540
- Dexi2A01G0031640

MapMan bin: Protein homeostasis > ubiquitin-proteasome system > ubiquitin-fold protein conjugation > SUMO conjugation (sumoylation) > SUMO activating E1 heterodimer > large component SAE2
Identifier: 19.2.2.2.2.2
Parent bin: Protein homeostasis > ubiquitin-proteasome system > ubiquitin-fold protein conjugation > SUMO conjugation (sumoylation) > SUMO activating E1 heterodimer
